L-histidine degradation into L-glutamate in Pseudoduganella lurida

Class: Amino-acid degradation. Proteins placed by automatic annotation (unreviewed entries).

Sub-pathway: N-formimidoyl-L-glutamate from L-histidine
Step 1 of 3: histidine ammonia-lyase (EC 4.3.1.3). Genes: hutH (IP91_02029, A0A562RAW8)
  L-histidine = trans-urocanate + NH4(+) [RHEA:21232]
Step 2 of 3: urocanate hydratase (EC 4.2.1.49). Genes: hutU (IP91_02028, A0A562RCR3)
  4-imidazolone-5-propanoate = trans-urocanate + H2O [RHEA:13101]
Step 3 of 3: imidazolonepropionase (EC 3.5.2.7). Genes: hutI (IP91_02033, A0A562RAW7)
  4-imidazolone-5-propanoate + H2O = N-formimidoyl-L-glutamate [RHEA:23660]
